Organism: Desulfosporosinus metallidurans. Proteins placed by automatic annotation (unreviewed entries).

Sub-pathway: malonyl-CoA from acetyl-CoA
Step 1 of 1: biotin carboxylase (EC 6.3.4.14). Genes: DSOL_1800 (A0A1Q8QXZ1), DSOL_0959 (A0A1Q8R0T3)
  N(6)-biotinyl-L-lysyl-[protein] + hydrogencarbonate + ATP = N(6)-carboxybiotinyl-L-lysyl-[protein] + ADP + phosphate + H(+) [RHEA:13501]
Step 1 of 1: acetyl-CoA carboxytransferase (EC 2.1.3.15). Genes: accA (DSOL_1300, A0A1Q8QZS4), accD (DSOL_1301, A0A1Q8QZV3)
  N(6)-carboxybiotinyl-L-lysyl-[protein] + acetyl-CoA = N(6)-biotinyl-L-lysyl-[protein] + malonyl-CoA [RHEA:54728]

Pathway: malonyl-CoA biosynthesis (lipid metabolism) in Desulfosporosinus metallidurans.
